Organism: Chryseobacterium takakiae. Proteins placed by automatic annotation (unreviewed entries).

Other members. Genes: SAMN05444408_104102 (A0A1M4WBG3)

Pathway: glycosylphosphatidylinositol-anchor biosynthesis (glycolipid biosynthesis) in Chryseobacterium takakiae.
